Transcriptional regulation by RUNX3

Organism: Caenorhabditis elegans
Source: Reactome R-CEL-8878159

Inferred computationally, by protein orthology, from the curated human pathway; names of forms and residue numbers follow that pathway's proteins.

References, PMID: 21734270, 16164020, 26061886, 19800882, 18385258, 16446142, 18184866, 21203558, 15824739, 14765120, 16135801, 16818622, 18676844, 26414766, 19446338, 11955451, 21706051, 26004068, 23334789, 21637926, 16804544, 15574200, 12352981, 20615577, 24880459, 26364597

Parent pathway: Generic Transcription Pathway
Contains the pathways:
- RUNX3 regulates CDKN1A transcription
- RUNX3 regulates YAP1-mediated transcription
- Regulation of RUNX3 expression and activity
- RUNX3 regulates p14-ARF
- RUNX3 regulates WNT signaling

Members (sub-pathways included) (49): F52C6.3, bro-1, cbp-1, cyd-1, daf-3, daf-8, egl-44, hda-10, hda-4, hda-5, hda-6, hmp-2, pas-1, pas-2, pas-3, pas-4, pas-5, pas-6, pbs-1, pbs-2, pbs-3, pbs-4, pbs-5, pbs-7, pop-1, rnt-1, rpn-1, rpn-11, rpn-12, rpn-13, rpn-2, rpn-3, rpn-5, rpn-6.1, rpn-7, rpn-8, rpn-9, rpt-1, rpt-2, rpt-3, rpt-4, rpt-5, rpt-6, sma-4, src-1, ubq-1, ubq-2, yap-1, zfh-2